Predicted complex C12orf75-HOXB5-HOXC4
Organism: Homo sapiens
Complex Portal accession: CPX-16057

Components:
- HOXC4 (Homeobox protein Hox-C4, UniProt P09017)
- HOXB5 (Homeobox protein Hox-B5, UniProt P09067)
- C12orf75 (Overexpressed in colon carcinoma 1 protein, UniProt Q8TAD7)

hu.MAP: huMAP3_02275.1
Evidence: machine learning method evidence used in automatic assertion (ECO:0008004)